Organism: Actinidia chinensis

Inferred computationally, by protein orthology, from the curated rice pathway; names of forms and residue numbers follow that pathway's proteins.

Steps (the source gives no order; links and order are inferred where one step's product is used by another):

(1) glycolate+O2 -> glyoxylate+H2O2
Reaction: glycolate → glyoxylate
Compartment: peroxisomal matrix
Catalysed by: Homologues of Glycolate oxidase, (S)-2-hydroxy-acid oxidase activity (EC 1.1.3.15)
Where:
  Homologues of Glycolate oxidase = any of CEY00_Acc13542, CEY00_Acc26523, CEY00_Acc21750
Leads to: step 4, step 2

(2) serine+glyoxylate -> glycine+hydroxypyruvate
Reaction: L-Ser + glyoxylate → hydroxypyruvate + Gly
Compartment: peroxisomal matrix
Catalysed by: Homologues of SGAT, L-serine:glyoxylate transaminase activity (EC 2.6.1.45)
Where:
  L-Ser = L-serine
  hydroxypyruvate = 3-hydroxypyruvic acid
  Gly = glycine
  Homologues of SGAT = any of CEY00_Acc32422, CEY00_Acc30351
Leads to: step 3

(3) hydroxypyruvate+NADH -> glycerate+NAD+
Reaction: hydroxypyruvate + NADH → glycerate + NAD+
Compartment: peroxisomal matrix
Catalysed by: CEY00_Acc16322, hydroxypyruvate reductase (NADH) activity (EC 1.1.1.29)
Where:
  glycerate = D-glyceric acid

(4) glyoxylate+glutamate -> glycine+alpha-ketoglutarate
Reaction: L-Glu + glyoxylate → Gly + 2OG
Compartment: peroxisomal matrix
Catalysed by: Homologues of GGAT, glycine:2-oxoglutarate transaminase activity (EC 2.6.1.4)
Where:
  L-Glu = L-glutamic acid
  2OG = 2-oxoglutarate(2-)
  Homologues of GGAT = any of CEY00_Acc06197, CEY00_Acc08183

(5) D-ribulose-1,5-bisphosphate+O2 -> 2-phosphoglycolate+3-phosphoglycerate
Reaction: D-ribulose-1,5-bisphosphate + O2 → 2-phosphoglycolate + 3PG
Compartment: chloroplast
Catalysed by: RuBisCO, ribulose-bisphosphate carboxylase activity (EC 4.1.1.39)
Where:
  D-ribulose-1,5-bisphosphate = D-ribose 1,5-bisphosphate
  2-phosphoglycolate = 2-phosphoglycolic acid
  3PG = 3-phosphonato-D-glycerate(3-)
  RuBisCO = complex of rbcS, Ghost homologue of rbcL
  rbcS = any of CEY00_Acc28506, Homologues of rbcS
  Homologues of rbcS = any of CEY00_Acc10123, CEY00_Acc00764
Leads to: step 6

(6) 2-phosphoglycolate+H2O -> glycolate+phosphate
Reaction: 2-phosphoglycolate + H2O → glycolate + phosphate
Compartment: chloroplast
Catalysed by: CEY00_Acc03131, phosphoglycolate phosphatase activity (EC 3.1.3.18)
Where:
  glycolate = glycolic acid

(7) glycine+5,10-CH2-THF -> serine+THF
Reaction: Gly + 5,10-methylene-THF → L-Ser + THF
Compartment: mitochondrial matrix
Where:
  5,10-methylene-THF = (6R)-5,10-methylenetetrahydrofolate(2-)
  THF = (6S)-5,6,7,8-tetrahydrofolate(2-)
Leads to: step 8

(8) glycine+NAD+THF -> 5,10-ch2-THF+CO2+NH3+NADH
Reaction: Gly + NAD+ + THF → 5,10-methylene-THF + CO2 + NADH + NH3
Compartment: mitochondrial matrix
Catalysed by: GDC, glycine dehydrogenase (decarboxylating) activity (EC 1.4.4.2)
Where:
  GDC = complex of Homologues of GDC-H, Homologues of 2-oxoglutarate dehydrogenase, Homologues of GDC-P, CEY00_Acc09741
  Homologues of GDC-H = any of CEY00_Acc15386, CEY00_Acc07034
  Homologues of 2-oxoglutarate dehydrogenase = any of CEY00_Acc24515, CEY00_Acc22910, CEY00_Acc27093
  Homologues of GDC-P = any of CEY00_Acc29093, CEY00_Acc29509, CEY00_Acc29508, CEY00_Acc29094
Leads to: step 7

(9) glycerate+ATP -> 3-phosphoglycerate+ADP
Reaction: glycerate + ATP → ADP + 3PG
Compartment: chloroplast

Participating genes (22): CEY00_Acc00764, CEY00_Acc03131, CEY00_Acc06197, CEY00_Acc07034, CEY00_Acc08183, CEY00_Acc09741, CEY00_Acc10123, CEY00_Acc13542, CEY00_Acc15386, CEY00_Acc16322, CEY00_Acc21750, CEY00_Acc22910, CEY00_Acc24515, CEY00_Acc26523, CEY00_Acc27093, CEY00_Acc28506, CEY00_Acc29093, CEY00_Acc29094, CEY00_Acc29508, CEY00_Acc29509, CEY00_Acc30351, CEY00_Acc32422

These steps make up the pathway: Photorespiration
Plant Reactome R-ACH-1119312; GO: photorespiration (GO:0009853)

Parent pathway: Metabolism and regulation